Regulon: PEQU_00313 targets
Species: Phalaenopsis equestris
Database: PlantRegMap

Genes with the motif in their promoter (501):
PEQU_05405, PEQU_05327, PEQU_28644, PEQU_08226, PEQU_26080, PEQU_09259, PEQU_08710, PEQU_41981, PEQU_35596, PEQU_37460, PEQU_18130, PEQU_39558, PEQU_38759, PEQU_28894, PEQU_06474, PEQU_25945, PEQU_19361, PEQU_06975, PEQU_17276, PEQU_30569, PEQU_03632, PEQU_38450, PEQU_07020, PEQU_17174, PEQU_32753,
PEQU_36698, PEQU_13830, PEQU_02368, PEQU_03692, PEQU_25870, PEQU_39144, PEQU_06718, PEQU_39529, PEQU_04514, PEQU_38077, PEQU_21805, PEQU_14831, PEQU_04546, PEQU_06578, PEQU_01971, PEQU_35452, PEQU_19954, PEQU_12144, PEQU_36740, PEQU_39070, PEQU_19376, PEQU_18338, PEQU_07340, PEQU_27157, PEQU_22297,
PEQU_32177, PEQU_05321, PEQU_01457, PEQU_26194, PEQU_05096, PEQU_23395, PEQU_13425, PEQU_03776, PEQU_27718, PEQU_07124, PEQU_08585, PEQU_02684, PEQU_23948, PEQU_21366, PEQU_14492, PEQU_37816, PEQU_40740, PEQU_08610, PEQU_13045, PEQU_12226, PEQU_08407, PEQU_42137, PEQU_32862, PEQU_09811, PEQU_22834,
PEQU_23322, PEQU_28842, PEQU_26251, PEQU_37527, PEQU_36346, PEQU_10145, PEQU_20577, PEQU_13450, PEQU_09699, PEQU_30432, PEQU_13138, PEQU_04253, PEQU_41773, PEQU_20452, PEQU_04849, PEQU_40131, PEQU_02058, PEQU_18583, PEQU_12274, PEQU_09856, PEQU_03528, PEQU_30471, PEQU_04668, PEQU_17208, PEQU_33539,
PEQU_23958, PEQU_03063, PEQU_13359, PEQU_08916, PEQU_14569, PEQU_29244, PEQU_03195, PEQU_12372, PEQU_19251, PEQU_13291, PEQU_26553, PEQU_22880, PEQU_23382, PEQU_07113, PEQU_28426, PEQU_03383, PEQU_21867, PEQU_38607, PEQU_27516, PEQU_06070, PEQU_01637, PEQU_04024, PEQU_06161, PEQU_04628, PEQU_21270,
PEQU_29269, PEQU_12840, PEQU_04073, PEQU_35904, PEQU_04362, PEQU_24767, PEQU_31038, PEQU_41409, PEQU_28984, PEQU_00834, PEQU_00537, PEQU_40081, PEQU_09938, PEQU_16610, PEQU_02028, PEQU_01976, PEQU_25782, PEQU_00770, PEQU_02422, PEQU_04651, PEQU_11582, PEQU_08621, PEQU_35065, PEQU_32593, PEQU_38015,
PEQU_32904, PEQU_02904, PEQU_11294, PEQU_14086, PEQU_32699, PEQU_42280, PEQU_07899, PEQU_21342, PEQU_17359, PEQU_16701, PEQU_29154, PEQU_30083, PEQU_19667, PEQU_05309, PEQU_12758, PEQU_21648, PEQU_15642, PEQU_38014, PEQU_01576, PEQU_21963, PEQU_05756, PEQU_34689, PEQU_03024, PEQU_34375, PEQU_33551,
PEQU_22357, PEQU_01714, PEQU_35336, PEQU_07830, PEQU_36267, PEQU_42252, PEQU_22828, PEQU_33782, PEQU_10432, PEQU_15094, PEQU_36481, PEQU_13564, PEQU_35280, PEQU_16552, PEQU_35307, PEQU_28154, PEQU_38406, PEQU_31374, PEQU_13788, PEQU_26469, PEQU_04617, PEQU_27731, PEQU_23712, PEQU_41780, PEQU_15785,
PEQU_07759, PEQU_20676, PEQU_42232, PEQU_24427, PEQU_34942, PEQU_00562, PEQU_13932, PEQU_21806, PEQU_41034, PEQU_38644, PEQU_26755, PEQU_08534, PEQU_28823, PEQU_40035, PEQU_26588, PEQU_10049, PEQU_10060, PEQU_17146, PEQU_15001, PEQU_15479, PEQU_27311, PEQU_14912, PEQU_40922, PEQU_11497, PEQU_13398,
PEQU_30394, PEQU_38219, PEQU_30603, PEQU_25946, PEQU_15385, PEQU_15426, PEQU_37698, PEQU_38276, PEQU_11973, PEQU_05034, PEQU_19668, PEQU_23857, PEQU_38448, PEQU_24026, PEQU_02776, PEQU_20838, PEQU_11099, PEQU_25996, PEQU_06376, PEQU_12301, PEQU_14403, PEQU_38589, PEQU_06460, PEQU_02708, PEQU_28073,
PEQU_26652, PEQU_24417, PEQU_01165, PEQU_13941, PEQU_15526, PEQU_03557, PEQU_15144, PEQU_01554, PEQU_23271, PEQU_37828, PEQU_16868, PEQU_11935, PEQU_08970, PEQU_08699, PEQU_25544, PEQU_09234, PEQU_04833, PEQU_33894, PEQU_14923, PEQU_03142, PEQU_01449, PEQU_08479, PEQU_19341, PEQU_00146, PEQU_16397,
PEQU_05721, PEQU_20849, PEQU_42173, PEQU_01743, PEQU_15498, PEQU_28646, PEQU_04509, PEQU_10345, PEQU_11230, PEQU_05858, PEQU_31115, PEQU_22619, PEQU_38506, PEQU_29829, PEQU_03331, PEQU_17938, PEQU_23685, PEQU_02645, PEQU_36005, PEQU_19486, PEQU_19694, PEQU_15455, PEQU_29321, PEQU_28231, PEQU_12665,
PEQU_15341, PEQU_32778, PEQU_04830, PEQU_35774, PEQU_20403, PEQU_13142, PEQU_13021, PEQU_06993, PEQU_13224, PEQU_33395, PEQU_04890, PEQU_15530, PEQU_03258, PEQU_06715, PEQU_16690, PEQU_15069, PEQU_12417, PEQU_11928, PEQU_33079, PEQU_13315, PEQU_39537, PEQU_42181, PEQU_14296, PEQU_05852, PEQU_13716,
PEQU_09026, PEQU_13217, PEQU_24847, PEQU_35050, PEQU_11900, PEQU_13790, PEQU_04794, PEQU_12512, PEQU_09135, PEQU_03350, PEQU_37105, PEQU_10782, PEQU_32795, PEQU_12300, PEQU_06040, PEQU_06197, PEQU_21101, PEQU_19798, PEQU_27770, PEQU_40496, PEQU_12630, PEQU_09453, PEQU_06205, PEQU_33194, PEQU_11331,
PEQU_24780, PEQU_17604, PEQU_07007, PEQU_11182, PEQU_12671, PEQU_16548, PEQU_12721, PEQU_04762, PEQU_19836, PEQU_11006, PEQU_06591, PEQU_10852, PEQU_40148, PEQU_02405, PEQU_33542, PEQU_12080, PEQU_16804, PEQU_21680, PEQU_05618, PEQU_14335, PEQU_38354, PEQU_41264, PEQU_23341, PEQU_03267, PEQU_02143,
PEQU_22501, PEQU_05090, PEQU_20719, PEQU_01963, PEQU_02492, PEQU_19260, PEQU_39303, PEQU_27130, PEQU_13229, PEQU_41745, PEQU_21910, PEQU_32243, PEQU_13923, PEQU_15362, PEQU_37393, PEQU_23611, PEQU_38631, PEQU_02511, PEQU_27309, PEQU_01010, PEQU_38422, PEQU_29009, PEQU_16859, PEQU_28936, PEQU_34214,
PEQU_08028, PEQU_01389, PEQU_18134, PEQU_24957, PEQU_17132, PEQU_23320, PEQU_22172, PEQU_31952, PEQU_40883, PEQU_05566, PEQU_23612, PEQU_15787, PEQU_10683, PEQU_09521, PEQU_18564, PEQU_04439, PEQU_12987, PEQU_15486, PEQU_00567, PEQU_29207, PEQU_26068, PEQU_06327, PEQU_20938, PEQU_40819, PEQU_06991,
PEQU_08739, PEQU_28367, PEQU_29296, PEQU_06638, PEQU_11751, PEQU_33930, PEQU_07893, PEQU_07980, PEQU_26619, PEQU_16380, PEQU_16448, PEQU_04375, PEQU_17215, PEQU_39193, PEQU_09575, PEQU_15746, PEQU_02282, PEQU_01192, PEQU_07082, PEQU_38306, PEQU_19995, PEQU_03046, PEQU_04951, PEQU_36599, PEQU_40467,
PEQU_24371, PEQU_12986, PEQU_10394, PEQU_02166, PEQU_28534, PEQU_22542, PEQU_01990, PEQU_09987, PEQU_30648, PEQU_02632, PEQU_24416, PEQU_16522, PEQU_17461, PEQU_37340, PEQU_40997, PEQU_34196, PEQU_08105, PEQU_07550, PEQU_10431, PEQU_02453, PEQU_29018, PEQU_02306, PEQU_09393, PEQU_03564, PEQU_12914,
PEQU_38978, PEQU_07244, PEQU_38593, PEQU_00820, PEQU_10881, PEQU_13433, PEQU_30038, PEQU_09640, PEQU_13419, PEQU_11141, PEQU_24774, PEQU_28895, PEQU_24979, PEQU_11654, PEQU_42157, PEQU_36341, PEQU_02730, PEQU_05900, PEQU_13248, PEQU_16588, PEQU_25442, PEQU_04737, PEQU_07657, PEQU_27693, PEQU_35564,
PEQU_38262
